Glycogen biosynthesis in Paraglaciecola hydrolytica

Class: Glycan biosynthesis. Proteins placed by automatic annotation (unreviewed entries).

Member: glucose-1-phosphate adenylyltransferase (EC 2.7.7.27). Genes: glgC (AX660_13100, A0A136A1K2), glgC (AX660_08280, A0A136A452)
  alpha-D-glucose 1-phosphate + ATP + H(+) = ADP-alpha-D-glucose + diphosphate [RHEA:12120]
Member: starch synthase (EC 2.4.1.21). Genes: glgA (AX660_10260, A0A136A5E4)
  [(1->4)-alpha-D-glucosyl](n) + ADP-alpha-D-glucose = [(1->4)-alpha-D-glucosyl](n+1) + ADP + H(+) [RHEA:18189]
Other members. Genes: glgB (AX660_08195, A0A136A430)
